Hexose metabolism in Macrococcus epidermidis

Class: Carbohydrate metabolism. Proteins placed by automatic annotation (unreviewed entries).

Member: aldose 1-epimerase (EC 5.1.3.3). Genes: BHU61_00270 (A0A327ZU53)
  alpha-D-glucose = beta-D-glucose [RHEA:10264]
